Glutathione metabolism in Phyllobacterium endophyticum

Class: Sulfur metabolism. Proteins placed by automatic annotation (unreviewed entries).

Member: glutathione gamma-glutamate hydrolase (EC 3.4.19.13); gamma-glutamyltransferase (EC 2.3.2.2). Genes: ggt (CU100_16845, A0A2P7ASS4)
  an S-substituted glutathione + H2O = an S-substituted L-cysteinylglycine + L-glutamate [RHEA:59468]
  glutathione + H2O = L-cysteinylglycine + L-glutamate [RHEA:28807]
  an N-terminal (5-L-glutamyl)-[peptide] + an alpha-amino acid = 5-L-glutamyl amino acid + an N-terminal L-alpha-aminoacyl-[peptide] [RHEA:23904]
